A KEGG organism pathway
Organism: Nasonia vitripennis (jewel wasp) (Eukaryotes > Animals > Insects > Hymenoptera)
Genes are placed on KEGG's reference pathway by orthology. The organism may not use every step.

Reactions
  Sulfate <=> Adenylyl sulfate. ATP + Sulfate <=> Diphosphate + Adenylyl sulfate (R00529, EC 2.7.7.4). Catalysed by 3'-phosphoadenosine 5'-phosphosulfate synthase: Papss (100115439).
  Adenylyl sulfate => 3'-Phosphoadenylyl sulfate. ATP + Adenylyl sulfate <=> ADP + 3'-Phosphoadenylyl sulfate (R00509, EC 2.7.1.25). Catalysed by 3'-phosphoadenosine 5'-phosphosulfate synthase: Papss.
  3'-Phosphoadenylyl sulfate => Adenylyl sulfate. 3'-Phosphoadenylyl sulfate + H2O <=> Adenylyl sulfate + Orthophosphate (R00508, EC 3.1.3.7). Catalysed by 3'(2'), 5'-bisphosphate nucleotidase: 100121277.
  Sulfite => Sulfate. Sulfite + Oxygen + H2O <=> Sulfate + Hydrogen peroxide (R00533, EC 1.8.3.1). Catalysed by sulfite oxidase: shop (100116078), 100123641.
  Hydrogen sulfide => S-Sulfanylglutathione. Hydrogen sulfide + Glutathione + Quinone <=> S-Sulfanylglutathione + Hydroquinone (R11929, EC 1.8.5.8). Catalysed by eukaryotic sulfide quinone oxidoreductase: Sqor (100119840).
  S-Sulfanylglutathione => Sulfite. S-Sulfanylglutathione + Oxygen + H2O <=> Glutathione + Sulfite (R08678, EC 1.13.11.18). Catalysed by sulfur dioxygenase: 100120487.
  Methanethiol => Hydrogen sulfide. Methanethiol + Oxygen + H2O <=> Hydrogen sulfide + Formaldehyde + Hydrogen peroxide (R01851, EC 1.8.3.4). Catalysed by methanethiol oxidase: 100122746.

The pathway described above: Sulfur metabolism - Nasonia vitripennis (jewel wasp)
KEGG pathway nvi00920
Class: Metabolism > Energy metabolism
